EMBL GEMs Knoellia sinensis KCTC 19936: Central Metabolism
Organism: Knoellia sinensis KCTC 19936
3 reactions and 8 genes.
The model file names no subsystems; reactions are grouped by the subsystem or pathway that their identifiers have in BiGG, VMH, KEGG or MetaCyc, so a group may be only a fragment of its pathway.

1. Inositol 2-dehydrogenase, EC 1.1.1.18
   Myo-Inositol + Nicotinamide adenine dinucleotide => H+ + Nicotinamide adenine dinucleotide - reduced + 2-Inosose  (cytosol)
   Genes: WP_035916187.1 or WP_035917903.1

2. 3-oxoacid CoA-transferase (Succinyl-CoA: acetoacetate), EC 2.8.3.5
   Acetoacetate + Succinyl-CoA => Acetoacetyl-CoA + Succinate  (cytosol)
   Genes: WP_084071967.1 or (WP_035916179.1 and WP_035916181.1)

3. Fumarate reductase / succinate dehydrogenase (irreversible) (periplasmic, membrane potential dissipating)
   Menaquinone 8 [cytosol] + Succinate [cytosol] + 2 H+ [periplasm] => Fumarate [cytosol] + 2 H+ [cytosol] + Menaquinol 8 [cytosol]
   Genes: WP_035918969.1 and WP_035919022.1 and WP_035919024.1

Genes: WP_035918969.1, WP_035919022.1, WP_035919024.1, WP_035916187.1, WP_035917903.1, WP_084071967.1, WP_035916179.1, WP_035916181.1